Pathway: Inositol phosphate metabolism - Crassaminicella thermophila
KEGG pathway crs00562
Organism: Crassaminicella thermophila (Prokaryotes > Bacteria > Clostridia > Crassaminicella)
Derived from the reference map by orthology, which does not show that the pathway is active here.
Class: Metabolism > Carbohydrate metabolism

## Reactions
* myo-Inositol <=> 2,4,6/3,5-Pentahydroxycyclohexanone. myo-Inositol + NAD+ <=> 2,4,6/3,5-Pentahydroxycyclohexanone + NADH + H+ (R01183, EC 1.1.1.18). Catalysed by myo-inositol 2-dehydrogenase / D-chiro-inositol 1-dehydrogenase: iolG (FQB35_04025), iolG (FQB35_04075).
* 2,4,6/3,5-Pentahydroxycyclohexanone <=> 3D-3,5/4-Trihydroxycyclohexane-1,2-dione. 2,4,6/3,5-Pentahydroxycyclohexanone <=> 3D-3,5/4-Trihydroxycyclohexane-1,2-dione + H2O (R02782, EC 4.2.1.44). Catalysed by inosose dehydratase: iolE (FQB35_04070).
* 3D-3,5/4-Trihydroxycyclohexane-1,2-dione => 5-Deoxy-D-glucuronate. 3D-3,5/4-Trihydroxycyclohexane-1,2-dione + H2O <=> 5-Deoxy-D-glucuronate (R08603, EC 3.7.1.22). Catalysed by 3D-(3,5/4)-trihydroxycyclohexane-1,2-dione acylhydrolase (decyclizing): iolD (FQB35_04065).
* 5-Deoxy-D-glucuronate <=> 2-Deoxy-5-keto-D-gluconic acid (R08503, EC 5.3.1.30). Catalysed by 5-deoxy-glucuronate isomerase: FQB35_04060.
* 2-Deoxy-5-keto-D-gluconic acid => 2-Deoxy-5-keto-D-gluconic acid 6-phosphate. 2-Deoxy-5-keto-D-gluconic acid + ATP <=> 2-Deoxy-5-keto-D-gluconic acid 6-phosphate + ADP (R05661, EC 2.7.1.92). Catalysed by 5-dehydro-2-deoxygluconokinase: iolC (FQB35_04045).
* Glycerone phosphate => D-Glyceraldehyde 3-phosphate. D-Glyceraldehyde 3-phosphate <=> Glycerone phosphate (R01015, EC 5.3.1.1). Catalysed by triosephosphate isomerase (TIM): FQB35_05460.
* 1D-chiro-Inositol <=> 1-Keto-D-chiro-inositol. 1D-chiro-Inositol + NAD+ <=> 1-Keto-D-chiro-inositol + NADH + H+ (R09951, EC 1.1.1.369). Catalysed by myo-inositol 2-dehydrogenase / D-chiro-inositol 1-dehydrogenase: iolG.
* 1-Keto-D-chiro-inositol <=> 2,4,6/3,5-Pentahydroxycyclohexanone (R09952, EC 5.3.99.11). Catalysed by 2-keto-myo-inositol isomerase: FQB35_05060.
